A KEGG organism pathway
Organism: Desulfomicrobium orale (Prokaryotes > Bacteria > Thermodesulfobacteriota > Desulfomicrobium)
Projected from a reference pathway through KEGG orthologs, so not all of it need apply to this organism.

Genes
* AXF15_00930: preprotein translocase subunit SecY [K03076]
* AXF15_01090: preprotein translocase subunit SecE [K03073]
* AXF15_07610: preprotein translocase subunit SecG [K03075]
* AXF15_08050: preprotein translocase subunit SecD [K03072]
* AXF15_08055: preprotein translocase subunit SecF [K03074]
* AXF15_08045: preprotein translocase subunit YajC [K03210]
* AXF15_03310: hypothetical protein [K03217]
* secA (AXF15_06530): preprotein translocase subunit SecA [K03070; EC 7.4.2.8]
* AXF15_06460: signal recognition particle [K03106; EC 3.6.5.4]
* ffs (AXF15_03370): signal recognition particle sRNA small type [K01983]
* AXF15_08455: signal recognition particle-docking protein FtsY [K03110]
* AXF15_11365: preprotein translocase subunit TatA [K03116]
* AXF15_12685: preprotein translocase subunit TatA [K03117]
* AXF15_12680: preprotein translocase subunit TatC [K03118]
* AXF15_03250: S26 family signal peptidase [K03100; EC 3.4.21.89]
* AXF15_08600: signal peptidase II [K03101; EC 3.4.23.36]

The pathway described above: Protein export - Desulfomicrobium orale
KEGG pathway doa03060
Class: Genetic Information Processing > Folding, sorting and degradation
